EMBL GEMs Kribbella catacumbae DSM 19601: Transport, extracellular
Organism: Kribbella catacumbae DSM 19601
32 reactions and 22 genes.
The model file names no subsystems; reactions are grouped by the subsystem or pathway that their identifiers have in BiGG, VMH, KEGG or MetaCyc, so a group may be only a fragment of its pathway.

1. Acetoacetate transport via proton symport (ACACt2)
   Acetoacetate [extracellular space] + H+ [extracellular space] <=> Acetoacetate [cytosol] + H+ [cytosol]
   Genes: WP_020386796.1

2. Acetaldehyde reversible transport (ACALDt)
   Acetaldehyde [extracellular space] <=> Acetaldehyde [cytosol]
   Genes: none (spontaneous)

3. L arganine reversible transport via proton symport (ARGt2r)
   L-Arginine [extracellular space] + H+ [extracellular space] => L-Arginine [cytosol] + H+ [cytosol]
   Genes: WP_020393298.1

4. ARGtiDF (ARGt5r)
   L-Arginine [extracellular space] <=> L-Arginine [cytosol]
   Genes: WP_040454183.1

5. Butyrate transport via proton symport, reversible (BUTt2r)
   Butyrate (n-C4:0) [extracellular space] + H+ [extracellular space] <=> Butyrate (n-C4:0) [cytosol] + H+ [cytosol]
   Genes: WP_020386796.1

6. Choline transport via proton symport (CHLt2)
   Choline [extracellular space] + H+ [extracellular space] <=> Choline [cytosol] + H+ [cytosol]

7. CO2 transporter via diffusion (CO2t)
   CO2 [extracellular space] <=> CO2 [cytosol]
   Genes: none (spontaneous)

8. D-glucose transport in via proton symport (GLCt2)
   D-Glucose [extracellular space] + H+ [extracellular space] => D-Glucose [cytosol] + H+ [cytosol]
   Genes: WP_040454998.1

9. Glyceraldehyde facilitated diffusion (GLYALDt)
   D-Glyceraldehyde [extracellular space] <=> D-Glyceraldehyde [cytosol]
   Genes: WP_020384897.1 or WP_020385508.1

10. Glycerol transport via channel (GLYCt)
   Glycerol [cytosol] <=> Glycerol [extracellular space]
   Genes: WP_020384897.1 or WP_020385508.1

11. Guanine reversible transport via proton symport (GUAt2r)
   Guanine [extracellular space] + H+ [extracellular space] => Guanine [cytosol] + H+ [cytosol]
   Genes: WP_020391842.1

12. H2O transport via diffusion (H2Ot)
   H2O [extracellular space] <=> H2O [cytosol]
   Genes: none (spontaneous)

13. H2St
   Hydrogen sulfide [extracellular space] <=> Hydrogen sulfide [cytosol]
   Genes: none (spontaneous)

14. Hypoxanthine reversible transport via proton symport (HXANt2r)
   H+ [extracellular space] + Hypoxanthine [extracellular space] => H+ [cytosol] + Hypoxanthine [cytosol]
   Genes: WP_020391842.1

15. Potassium reversible transport  via proton symport (Kt2r)
   H+ [extracellular space] + Potassium [extracellular space] => H+ [cytosol] + Potassium [cytosol]
   Genes: WP_020385364.1 or WP_040455660.1 or (WP_020389825.1 and WP_040455660.1)

16. L lactate reversible transport via proton symport (L_LACt2r)
   H+ [extracellular space] + L-Lactate [extracellular space] <=> H+ [cytosol] + L-Lactate [cytosol]
   Genes: WP_020389225.1

17. LYStiDF (LYSt5r)
   L-Lysine [extracellular space] <=> L-Lysine [cytosol]
   Genes: WP_040454183.1

18. Melibiose transport in via symport (MELIBt2)
   H+ [extracellular space] + Melibiose [extracellular space] => H+ [cytosol] + Melibiose [cytosol]

19. Sodium proton antiporter  HNA is 11 (NAt3_1)
   Sodium [cytosol] + H+ [extracellular space] => H+ [cytosol] + Sodium [extracellular space]
   Genes: WP_020386970.1 or WP_020388610.1 or WP_020390009.1

20. Ammonia reversible transport (NH4t)
   Ammonium [extracellular space] <=> Ammonium [cytosol]
   Genes: none (spontaneous)

21. NMN permease (NMNP)
   NMN [extracellular space] => NMN [cytosol]
   Genes: WP_020390964.1

22. NO transport (diffusion) (NOt)
   Nitric oxide [extracellular space] <=> Nitric oxide [cytosol]

23. O2 transport  diffusion (O2t)
   O2 [extracellular space] <=> O2 [cytosol]
   Genes: none (spontaneous)

24. Phosphate reversible transport via symport (PIt2r)
   H+ [extracellular space] + Phosphate [extracellular space] <=> H+ [cytosol] + Phosphate [cytosol]
   Genes: WP_020387746.1

25. Pantothenate reversible transport via proton symport (PNTOt2)
   H+ [extracellular space] + (R)-Pantothenate [extracellular space] <=> H+ [cytosol] + (R)-Pantothenate [cytosol]
   Genes: WP_020392768.1

26. L proline reversible transport via proton symport (PROt2r)
   H+ [extracellular space] + L-Proline [extracellular space] <=> H+ [cytosol] + L-Proline [cytosol]
   Genes: WP_020387569.1 or WP_051084798.1

27. Pyruvate transport in via proton symport (PYRt2)
   H+ [extracellular space] + Pyruvate [extracellular space] <=> H+ [cytosol] + Pyruvate [cytosol]
   Genes: WP_020389225.1

28. Spermidine transport out via proton antiport (SPMDt3)
   Spermidine [cytosol] + H+ [extracellular space] => H+ [cytosol] + Spermidine [extracellular space]
   Genes: WP_020391839.1

29. Succinate transport via proton symport (SUCCt2r)
   H+ [extracellular space] + Succinate [extracellular space] <=> H+ [cytosol] + Succinate [cytosol]
   Genes: WP_020392226.1

30. Urea transport via facilitate diffusion (UREAt)
   Urea [extracellular space] <=> Urea [cytosol]
   Genes: WP_020384897.1 or WP_020385508.1

31. Ornithine transport via diffusion (ORNt)
   Ornithine [extracellular space] <=> Ornithine [cytosol]
   Genes: WP_040454183.1

32. Putrescine/ornithine antiporter (PTRCORNt7)
   Ornithine [cytosol] + Putrescine [extracellular space] <=> Putrescine [cytosol] + Ornithine [extracellular space]
   Genes: WP_040456313.1